Organism: Corchorus olitorius

Inferred computationally, by protein orthology, from the curated rice pathway; names of forms and residue numbers follow that pathway's proteins.

Steps (the source gives no order):

Step 1. Expression of MADS14
Outputs: Homologues of MADS15
Takes place in: nucleoplasm
Where:
  Homologues of MADS15 = any of A0A1R3KPP7, A0A1R3HNS1, A0A1R3KTJ5

Step 2. Expression of MADS15
Outputs: Homologues of MADS15
Takes place in: nucleoplasm
Positive regulators: FAC (Hd3a:14-3-3:FD1) | FAC (RFT1:14-3-3:FD1)
Where:
  FAC (Hd3a:14-3-3:FD1) = complex of 2 Ghost homologue of Phosphorylated FD1, Hd3a:14-3-3 tetramer
  Hd3a:14-3-3 tetramer = complex of 2 A0A1R3H1J4, 2 Ghost homologue of GF14C
  FAC (RFT1:14-3-3:FD1) = complex of Hd3a:14-3-3 tetramer, 2 Ghost homologue of Phosphorylated FD1 at S192

Step 3. Translocation of Hd3a:14-3-3 tetramer
Hd3a:GF14C heterotetramer [cytosol] → Hd3a:14-3-3 tetramer [nucleoplasm]
Where:
  Hd3a:GF14C heterotetramer = complex of 2 Ghost homologue of GF14C, 2 A0A1R3H1J4

Step 4. Translocation of RFT1:14-3-3 tetramer
Hd3a:GF14C heterotetramer [cytosol] → Hd3a:14-3-3 tetramer [nucleoplasm]

Members (4): A0A1R3H1J4, A0A1R3HNS1, A0A1R3KPP7, A0A1R3KTJ5

These steps make up the pathway: Transition from vegetative to reproductive shoot apical meristem
Plant Reactome R-COL-8934257; GO: inflorescence development (GO:0010229)

Part of: Inflorescence development